Organism: Streptomyces violaceus subsp. violarus. Proteins placed by automatic annotation (unreviewed entries).

Member: 3-hydroxyacyl-CoA dehydrogenase (EC 1.1.1.35). Genes: FHS41_001762 (A0A7W4ZMR3), FHS41_001037 (A0A7W5EZQ1)
  a (3S)-3-hydroxyacyl-CoA + NAD(+) = a 3-oxoacyl-CoA + NADH + H(+) [RHEA:22432]

Pathway: fatty acid beta-oxidation (lipid metabolism) in Streptomyces violaceus subsp. violarus.
